Hydrogen sulfide biosynthesis in Halomonas heilongjiangensis

Class: Sulfur metabolism. Proteins placed by automatic annotation (unreviewed entries).

Sub-pathway: sulfite from sulfate
Step 1 of 3: sulfate adenylyltransferase (EC 2.7.7.4); adenylyl-sulfate kinase (EC 2.7.1.25). Genes: C1H66_11415 (A0A2N7TMG1)
  sulfate + ATP + H(+) = adenosine 5'-phosphosulfate + diphosphate [RHEA:18133]
  adenosine 5'-phosphosulfate + ATP = 3'-phosphoadenylyl sulfate + ADP + H(+) [RHEA:24152]
